L-methionine biosynthesis via de novo pathway in Gibbsiella quercinecans

Class: Amino-acid biosynthesis. Proteins placed by automatic annotation (unreviewed entries).

Sub-pathway: L-homoserine from L-aspartate
Step 1 of 3: aspartate kinase (EC 2.7.2.4). Genes: AWC35_13485 (A0A250B280)
  L-aspartate + ATP = 4-phospho-L-aspartate + ADP [RHEA:23776]
Step 1 of 3: aspartate kinase (EC 2.7.2.4); homoserine dehydrogenase (EC 1.1.1.3). Genes: thrA (AWC35_08845, A0A250B0E3), metL (AWC35_12190, A0A250B198)
  L-aspartate + ATP = 4-phospho-L-aspartate + ADP [RHEA:23776]
  L-homoserine + NAD(+) = L-aspartate 4-semialdehyde + NADH + H(+) [RHEA:15757]
  L-homoserine + NADP(+) = L-aspartate 4-semialdehyde + NADPH + H(+) [RHEA:15761]
Step 2 of 3: aspartate-semialdehyde dehydrogenase (EC 1.2.1.11). Genes: asd (AWC35_12575, A0A250B1Z9)
  L-aspartate 4-semialdehyde + phosphate + NADP(+) = 4-phospho-L-aspartate + NADPH + H(+) [RHEA:24284]

Sub-pathway: L-methionine from L-homocysteine (MetE route)
Step 1 of 1: 5-methyltetrahydropteroyltriglutamate--homocysteine S-methyltransferase (EC 2.1.1.14). Genes: metE (AWC35_10370, A0A250B0V1)
  5-methyltetrahydropteroyltri-L-glutamate + L-homocysteine = tetrahydropteroyltri-L-glutamate + L-methionine [RHEA:21196]

Sub-pathway: L-methionine from L-homocysteine (MetH route)
Step 1 of 1: methionine synthase (EC 2.1.1.13). Genes: metH (AWC35_13440, A0A250B2D3)
  (6S)-5-methyl-5,6,7,8-tetrahydrofolate + L-homocysteine = (6S)-5,6,7,8-tetrahydrofolate + L-methionine [RHEA:11172]

Sub-pathway: O-succinyl-L-homoserine from L-homoserine
Step 1 of 1: homoserine O-succinyltransferase (EC 2.3.1.46). Genes: metAS (AWC35_13395, A0A250B275)
  L-homoserine + succinyl-CoA = O-succinyl-L-homoserine + CoA [RHEA:22008]
